Virion - Herpesvirus - Dromaius novaehollandiae (emu)
KEGG pathway dne03266
Organism: Dromaius novaehollandiae (emu) (Eukaryotes > Animals > Birds > Palaeognathae)
Genes are placed on KEGG's reference pathway by orthology. The organism may not use every step.
Class: Genetic Information Processing > Information processing in viruses

Genes:
  IDE (112979712): insulin-degrading enzyme [K01408; EC 3.4.24.56]
  TNFRSF14 (112981146): tumor necrosis factor receptor superfamily member 14 [K05152]
  NECTIN1 (112988013): nectin-1-like [K06081]
  ITGB3 (112982807): integrin beta-3 [K06493]
  NECTIN2 (112987703): nectin-2-like [K06531]
  IGF2R (112988998): cation-independent mannose-6-phosphate receptor [K06564]
